Pathway: Toluene degradation - Janibacter cremeus
KEGG pathway jcr00623
Organism: Janibacter cremeus (Prokaryotes > Bacteria > Actinomycetota > Janibacter)
Genes are placed on KEGG's reference pathway by orthology. The organism may not use every step.
Class: Metabolism > Xenobiotics biodegradation and metabolism

## Reactions
Toluene => o-Cresol. Toluene + Oxygen + NADH + H+ <=> o-Cresol + NAD+ + H2O (R03560, EC 1.14.13.243). Catalysed by phenol/toluene 2-monooxygenase (NADH) P3/A3: O9K63_12555; phenol/toluene 2-monooxygenase (NADH) P1/A1: O9K63_12545; phenol/toluene 2-monooxygenase (NADH) P2/A2: O9K63_12550; phenol/toluene 2-monooxygenase (NADH) P4/A4: O9K63_12560; phenol/toluene 2-monooxygenase (NADH) P5/A5: O9K63_12565.
o-Cresol => 2,3-Dihydroxytoluene. o-Cresol + Oxygen + NADH + H+ <=> 2,3-Dihydroxytoluene + NAD+ + H2O (R03608, EC 1.14.13.243). Catalysed by phenol/toluene 2-monooxygenase (NADH) P3/A3: O9K63_12555; phenol/toluene 2-monooxygenase (NADH) P1/A1: O9K63_12545; phenol/toluene 2-monooxygenase (NADH) P2/A2: O9K63_12550; phenol/toluene 2-monooxygenase (NADH) P4/A4: O9K63_12560; phenol/toluene 2-monooxygenase (NADH) P5/A5: O9K63_12565.
3-Chloro-2-methyldienelactone => 3-Chloro-2-methylmaleylacetate. 3-Chloro-2-methyldienelactone + H2O <=> 3-Chloro-2-methylmaleylacetate (R09220, EC 3.1.1.45). Catalysed by carboxymethylenebutenolidase: O9K63_10535, O9K63_14585.
2-Chloro-5-methyl-cis-dienelactone => 2-Chloro-5-methylmaleylacetate. 2-Chloro-5-methyl-cis-dienelactone + H2O <=> 2-Chloro-5-methylmaleylacetate (R09222, EC 3.1.1.45). Catalysed by carboxymethylenebutenolidase: O9K63_10535, O9K63_14585.

## Compounds on the reference map, across all species
Succinyl-CoA; 4-Hydroxybenzoate; Benzoate; 3,4-Dihydroxybenzoate; Benzaldehyde; Benzoyl-CoA; Benzyl alcohol; 3-Hydroxybenzoate; 4-Hydroxybenzaldehyde; Toluene; 3-Cresol; 4-Cresol; o-Cresol; 4-Sulfobenzoate; 2,3-Dihydroxytoluene; 3-Hydroxybenzaldehyde; 3-Hydroxybenzyl alcohol; 3-Methyl-cis,cis-hexadienedioate; 3-Methylmuconolactone; 4-Methylmuconolactone; Toluene-cis-dihydrodiol; Toluene-4-sulfonate; 4-Sulfobenzyl alcohol; 4-Sulfobenzaldehyde; 4-Methylcatechol; Benzylsuccinate; Benzylsuccinyl-CoA; E-Phenylitaconyl-CoA; (2S)-[(R)-Hydroxy(phenyl)methyl]succinyl-CoA; (S)-2-Benzoylsuccinyl-CoA; 2,4-Dimethylphenol; 2,4-Dichlorotoluene; 4,6-Dichloro-3-methyl-cis-1,2-dihydroxycyclohexa-3,5-diene; 4,6-Dichloro-3-methylcatechol; 3,5-Dichloro-2-methylmuconate; 2-Chloro-5-methyl-cis-dienelactone; 2-Chloro-5-methylmaleylacetate; 5-Methylmaleylacetate; 2-Methyl-3-oxoadipate; 3,5-Dichloro-2-methylmuconolactone; 3-Chloro-2-methyldienelactone; 3-Chloro-2-methylmaleylacetate; 4-Methyl-3-oxoadipate-enol-lactone; 4-Methyl-3-oxoadipate; 4-Hydroxy-3-methylbenzaldehyde; 4-Hydroxy-3-methylbenzoate; 4-Hydroxyisophthalate

## Related pathways
Benzoate degradation; Xylene degradation
